One subsystem of Limnobacter_thiooxidans (zimmermann-kogadeeva-group/Practical_Metabolic_modelling), a genome-scale metabolic model of Limnobacter thiooxidans: 4 reactions and 1 gene.
The model file names no subsystems; reactions are grouped by the subsystem or pathway that their identifiers have in BiGG, VMH, KEGG or MetaCyc, so a group may be only a fragment of its pathway.

1. Aldehyde dehydrogenase  methylmalonate semialdehyde  NAD
   H2O + S Methylmalonate semialdehyde + Nicotinamide adenine dinucleotide => 2 H+ + Methylmalonate + Nicotinamide adenine dinucleotide - reduced  (cytosol)
   MetaNetX MNXR95756

2. Glyoxalate carboligase, EC 4.1.1.47
   2 Glyoxylate + H+ => 2 Hydroxy 3 oxopropanoate + CO2  (cytosol)
   Rhea 10136, 10137; KEGG R00013; MetaNetX MNXR100303

3. 2 hydroxy 3 oxopropionate reductase  NAD, EC 1.1.1.60
   (R)-Glycerate + Nicotinamide adenine dinucleotide <=> 2 Hydroxy 3 oxopropanoate + H+ + Nicotinamide adenine dinucleotide - reduced  (cytosol)
   Genes: contig_1_2231
   Rhea 18845, 18846; KEGG R01745; MetaNetX MNXR100682

4. Inositol catabolic reactions  lumped
   2-Inosose + ATP => ADP + Dihydroxyacetone phosphate + 2 H+ + Malonate semialdehyde  (cytosol)
   MetaNetX MNXR100843

Subsystem: Carbohydrates and related molecules